Organism: Rosenbergiella nectarea. Proteins placed by automatic annotation (unreviewed entries).

Sub-pathway: UDP-N-acetyl-alpha-D-glucosamine from N-acetyl-alpha-D-glucosamine 1-phosphate
Step 1 of 1: UDP-N-acetylglucosamine diphosphorylase (EC 2.7.7.23); glucosamine-1-phosphate N-acetyltransferase (EC 2.3.1.157). Genes: glmU (SAMN05216522_10933, A0A1H9K9X8)
  N-acetyl-alpha-D-glucosamine 1-phosphate + UTP + H(+) = UDP-N-acetyl-alpha-D-glucosamine + diphosphate [RHEA:13509]
  alpha-D-glucosamine 1-phosphate + acetyl-CoA = N-acetyl-alpha-D-glucosamine 1-phosphate + CoA + H(+) [RHEA:13725]

Pathway: UDP-N-acetyl-alpha-D-glucosamine biosynthesis (nucleotide-sugar biosynthesis) in Rosenbergiella nectarea.
